Protein biosynthesis > aminoacyl-tRNA synthetase activities > valine-tRNA ligase
Punica granatum, MapMan bin assignment (PLAZA 5.0)

Identifier: 17.2.22
Parent bin: Protein biosynthesis > aminoacyl-tRNA synthetase activities

Genes assigned to this bin (5):
PGR004G0453, PGR031G0644, PGR031G2005, PGR031G3093, PGR031G3606
